Zdhhc5
Organism: Mus musculus (translated from human by orthology)
Identifier: Q8VDZ4
Protein name: Palmitoyltransferase ZDHHC5

Regulation collected from pathway and interaction resources:
- Fyn (Tyrosine-protein kinase Fyn) activates Zdhhc5 [REACH, RLIMS-P, SIGNOR, Sparser; PMID 26334723, 31547976]
- Tp53 (Cellular tumor antigen p53) induces transcription of Zdhhc5 [SIGNOR; PMID 28775165]
- Phosphorylation at Tyr91 by Lyn [PhosphoSite, REACH, Sparser; PMID 32958780]
- Phosphorylation at Tyr533 by Fyn [REACH, RLIMS-P, SIGNOR, Sparser; PMID 26334723, 31547976]